L-phenylalanine biosynthesis in Peptoanaerobacter stomatis

Class: Amino-acid biosynthesis. Proteins placed by automatic annotation (unreviewed entries).

Sub-pathway: phenylpyruvate from prephenate
Step 1 of 1: prephenate dehydratase (EC 4.2.1.51). Genes: HMPREF1143_1316 (J4WH97)
  prephenate + H(+) = 3-phenylpyruvate + CO2 + H2O [RHEA:21648]
